Cell cycle organisation > mitosis and meiosis > meiotic recombination > meiotic crossover > FANCM-MHF DNA remodeling complex > DNA translocase component FANCM
Vaccinium macrocarpon, MapMan bin assignment (PLAZA 5.0)

Identifier: 13.3.5.5.4.1
Parent bin: Cell cycle organisation > mitosis and meiosis > meiotic recombination > meiotic crossover > FANCM-MHF DNA remodeling complex

Genes assigned to this bin (1):
- vmacro00754
